MapMan bin: Carbohydrate metabolism > sucrose metabolism > degradation
Species: Oryza brachyantha
Database: MapMan bin assignment (PLAZA 5.0)
Identifier: 3.1.4
Parent bin: Carbohydrate metabolism > sucrose metabolism
Child terms with annotated genes: Carbohydrate metabolism > sucrose metabolism > degradation > invertase activities (15); Carbohydrate metabolism > sucrose metabolism > degradation > sucrose synthase (6); Carbohydrate metabolism > sucrose metabolism > degradation > hexokinase (10); Carbohydrate metabolism > sucrose metabolism > degradation > fructose kinase (3)

Carbohydrate metabolism > sucrose metabolism > degradation > invertase activities (15):
- LOC102701350 (beta-fructofuranosidase, insoluble isoenzyme 5)
- LOC102701886 (sucrose:sucrose 1-fructosyltransferase-like)
- LOC102702552 (beta-fructofuranosidase, insoluble isoenzyme 2)
- LOC102704394 (neutral/alkaline invertase 3, chloroplastic)
- LOC102704693 (beta-fructofuranosidase, insoluble isoenzyme 3-like)
- LOC102705606 (neutral/alkaline invertase 1, mitochondrial)
- LOC102708029 (beta-fructofuranosidase, insoluble isoenzyme 1)
- LOC102712141 (cytosolic invertase 1)
- LOC102712406 (beta-fructofuranosidase, insoluble isoenzyme 4)
- LOC102716376 (probable alkaline/neutral invertase F)
- OB01G23650
- OB04G18830
- OB04G19020
- OB04G20250
- OB11G13780

Carbohydrate metabolism > sucrose metabolism > degradation > sucrose synthase (6):
OB07G27800, OB03G26470, LOC102706647, LOC102705920, LOC102712964, LOC102716200

Carbohydrate metabolism > sucrose metabolism > degradation > hexokinase (10):
- LOC102703260 (hexokinase-3)
- LOC102708539 (hexokinase-4, chloroplastic)
- LOC102713210 (hexokinase-1-like)
- LOC102722808 (hexokinase-8)
- OB01G38250
- OB01G39390
- OB05G15390
- OB05G22280
- OB05G30810
- OB07G18950

Carbohydrate metabolism > sucrose metabolism > degradation > fructose kinase (3):
- LOC102717270 (fructokinase-2)
- OB01G48910
- OB06G17940
